Glycolysis in Saccharopolyspora hirsuta

Class: Carbohydrate degradation. Proteins placed by automatic annotation (unreviewed entries).

Sub-pathway: D-glyceraldehyde 3-phosphate and glycerone phosphate from D-glucose
Step 2 of 4: glucose-6-phosphate isomerase (EC 5.3.1.9). Genes: pgi (F1721_19345, A0A5M7BUV8), F1721_09495 (A0A5M7C438)
  alpha-D-glucose 6-phosphate = beta-D-fructose 6-phosphate [RHEA:11816]
Step 3 of 4: diphosphate--fructose-6-phosphate 1-phosphotransferase (EC 2.7.1.90). Genes: pfp (F1721_30235, A0A5M7BIK9)
  beta-D-fructose 6-phosphate + diphosphate = beta-D-fructose 1,6-bisphosphate + phosphate + H(+) [RHEA:13613]
Step 4 of 4: fructose-bisphosphate aldolase (EC 4.1.2.13). Genes: fbaA (F1721_25735, A0A5M7BRV2)
  beta-D-fructose 1,6-bisphosphate = D-glyceraldehyde 3-phosphate + dihydroxyacetone phosphate [RHEA:14729]

Sub-pathway: D-glyceraldehyde 3-phosphate from glycerone phosphate
Step 1 of 1: triose-phosphate isomerase (EC 5.3.1.1). Genes: tpiA (F1721_19200, A0A5M7BRE6)
  D-glyceraldehyde 3-phosphate = dihydroxyacetone phosphate [RHEA:18585]

Sub-pathway: pyruvate from D-glyceraldehyde 3-phosphate
Step 2 of 5: phosphoglycerate kinase (EC 2.7.2.3). Genes: pgk (F1721_19195, A0A5M7BQ42)
  (2R)-3-phosphoglycerate + ATP = (2R)-3-phospho-glyceroyl phosphate + ADP [RHEA:14801]
Step 3 of 5: phosphoglycerate mutase (2,3-diphosphoglycerate-dependent) (EC 5.4.2.11); phosphoglycerate mutase (2,3-diphosphoglycerate-independent) (EC 5.4.2.12). Genes: gpmA (F1721_13395, A0A5M7C173)
  (2R)-2-phosphoglycerate = (2R)-3-phosphoglycerate [RHEA:15901]
Step 4 of 5: phosphopyruvate hydratase (EC 4.2.1.11). Genes: eno (F1721_03945, A0A5M7C6B0)
  (2R)-2-phosphoglycerate = phosphoenolpyruvate + H2O [RHEA:10164]
Step 5 of 5: pyruvate kinase (EC 2.7.1.40). Genes: pyk (F1721_21010, A0A5M7BNH0)
  pyruvate + ATP = phosphoenolpyruvate + ADP + H(+) [RHEA:18157]
